# Oxidative phosphorylation - Dactylosporangium sp. AC04546
KEGG pathway dact00190
Organism: Dactylosporangium sp. AC04546 (Prokaryotes > Bacteria > Actinomycetota > Dactylosporangium)
Derived from the reference map by orthology, which does not show that the pathway is active here.
Only part of this genome's gene assignments is listed here.
Class: Metabolism > Energy metabolism

## Reactions
  Succinate + Quinone => Fumarate + Hydroquinone. Quinone + Succinate <=> Hydroquinone + Fumarate (R02164, EC 1.3.5.1). Catalysed by succinate dehydrogenase flavoprotein subunit: KZZ52_05230.
  Ubiquinone + NADH + H+ => Ubiquinol + NAD+. Ubiquinone + NADH + H+ + 4 H+ <=> Ubiquinol + NAD+ + 4 H+ (R11945, EC 7.1.1.2). Catalysed by NADH-quinone oxidoreductase subunit D: KZZ52_03325; NADH-quinone oxidoreductase subunit E: nuoE (KZZ52_01015); NADH-quinone oxidoreductase subunit F: nuoF (KZZ52_01020); NADH-quinone oxidoreductase subunit I: nuoI (KZZ52_01035); NADH-quinone oxidoreductase subunit K: nuoK (KZZ52_01045), nuoK (KZZ52_56580).

## Other genes on the map
  KZZ52_44490: cytochrome d ubiquinol oxidase subunit II [K00426; EC 7.1.1.7]
  atpB (KZZ52_06570): F-type H+-transporting ATPase subunit a [K02108]
  atpE (KZZ52_06575): F-type H+-transporting ATPase subunit c [K02110]
  atpA (KZZ52_06590): F-type H+/Na+-transporting ATPase subunit alpha [K02111; EC 7.1.2.2, 7.2.2.1]
  atpD (KZZ52_06600): F-type H+/Na+-transporting ATPase subunit beta [K02112; EC 7.1.2.2, 7.2.2.1]
  KZZ52_06615: F0F1 ATP synthase subunit epsilon [K02114]
  ctaD (KZZ52_21630): cytochrome c oxidase subunit I [K02274; EC 7.1.1.9]
  ctaD (KZZ52_54580): cytochrome c oxidase subunit I [K02274; EC 7.1.1.9]
  coxB (KZZ52_51165): cytochrome c oxidase subunit II [K02275; EC 7.1.1.9]
  KZZ52_42370: ThuA domain-containing protein [K08738]
  ppk2 (KZZ52_40535): polyphosphate kinase [K22468; EC 2.7.4.34]
  KZZ52_51160: cytochrome c oxidase subunit 4 [K27109; EC 7.1.1.9]

## Modules complete in this genome
  NADH:quinone oxidoreductase, prokaryotes (M00144)
  Cytochrome c oxidase, prokaryotes (M00155)
  F-type ATPase, prokaryotes and chloroplasts (M00157)
